Menaquinone biosynthesis in Litchfieldella anticariensis FP35 = DSM 16096

Class: Quinol/quinone metabolism. Proteins placed by automatic annotation (unreviewed entries).

Sub-pathway: menaquinol from 1,4-dihydroxy-2-naphthoate
Step 2 of 2: demethylmenaquinone methyltransferase (EC 2.1.1.163); 2-methoxy-6-polyprenyl-1,4-benzoquinol methylase (EC 2.1.1.201). Genes: ubiE (L861_21040, S2KIB7)
  a 2-demethylmenaquinol + S-adenosyl-L-methionine = a menaquinol + S-adenosyl-L-homocysteine + H(+) [RHEA:42640]
  a 2-methoxy-6-(all-trans-polyprenyl)benzene-1,4-diol + S-adenosyl-L-methionine = a 5-methoxy-2-methyl-3-(all-trans-polyprenyl)benzene-1,4-diol + S-adenosyl-L-homocysteine + H(+) [RHEA:28286]

Not placed at a step:
Other members. Genes: L861_22850 (S2KLW8), L861_01170 (S2KPY6)
